Organism: Danio rerio

Inferred computationally, by protein orthology, from the curated human pathway; names of forms and residue numbers follow that pathway's proteins.

Steps, following the curated links (steps without a link are placed after those that make their inputs):

Step 1. Dimeric TGFB1 binds to TGFBR2 homodimer
Inputs: Dimeric TGFB1 [extracellular region] + 2 TGFBR2 (tgfbr2b) [plasma membrane]
Outputs: Dimeric TGFB1:TGFBR2 homodimer [plasma membrane]
Positive regulators: TGFB1,TGFB2:TGFBR3:TGFBR2 [plasma membrane]
Inhibitors (-): TGFBR3(1-783):TGFB1,TGFB2 [extracellular region]
Where:
  Dimeric TGFB1 = complex of 2 tgfb1a(279-390)
  Dimeric TGFB1:TGFBR2 homodimer = complex of TGFBR2 homodimer, Dimeric TGFB1
  TGFBR2 homodimer = complex of 2 TGFBR2 (tgfbr2b)
  TGFBR3(1-783):TGFB1,TGFB2 = complex of TGFBR3(21-851), TGFB1,TGFB2
  TGFB1,TGFB2 = any of tgfb1a(279-390), TGFB2
  TGFB1,TGFB2:TGFBR3:TGFBR2 = complex of TGFBR2 (tgfbr2b), TGFB1,TGFB2:TGFBR3
  TGFB1,TGFB2:TGFBR3 = complex of tgfbr3, TGFB1,TGFB2
Evidence (PubMed): 8391934, 8242743, 8106553, 19720988, 7693660, 1333888
Leads to: step 2

Step 2. TGFBR2 recruits TGFBR1
Inputs: Dimeric TGFB1:TGFBR2 homodimer [plasma membrane] + 2 TGFBR1:FKBP1A [plasma membrane]
Outputs: TGFB1:TGFBR2:TGFBR1 [plasma membrane] + 2 Homologues of FKBP1A [cytosol]
Positive regulators: TGFB1,TGFB2:TGFBR3:TGFBR2 [plasma membrane]
Where:
  TGFBR1:FKBP1A = complex of Homologues of FKBP1A, TGFBR1 (tgfbr1b)
  Homologues of FKBP1A = any of fkbp1ab, fkbp1b, fkbp1aa
  TGFB1:TGFBR2:TGFBR1 = complex of TGFBR2 homodimer, Dimeric TGFB1, TGFBR1 homodimer
  TGFBR1 homodimer = complex of 2 TGFBR1 (tgfbr1b)
Evidence (PubMed): 8391934, 8242743, 9233797, 20625381, 7693660, 1333888, 11323414
Leads to: step 3

Step 3. TGFBR2 phosphorylates TGFBR1
Inputs: TGFB1:TGFBR2:TGFBR1 [plasma membrane] + 12 ATP [cytosol]
Outputs: 12 ADP [cytosol] + TGFB1:TGFBR2:p-TGFBR1 [plasma membrane]
Catalyst: TGFB1:TGFBR2:TGFBR1 [plasma membrane], transforming growth factor beta receptor activity, type II (active unit: TGFBR2 homodimer) (EC 2.7.11.30)
Where:
  TGFB1:TGFBR2:p-TGFBR1 = complex of TGFBR2 homodimer, Dimeric TGFB1, p-TGFBR1
  p-TGFBR1 = complex of 2 p-4S,T185,T186-TGFBR1 (tgfbr1b)
  p-4S,T185,T186-TGFBR1 (tgfbr1b): with O-phospho-L-serine at 165, O-phospho-L-threonine at 185, O-phospho-L-threonine at 186, O-phospho-L-serine at 187, O-phospho-L-serine at 189, O-phospho-L-serine at 191
Evidence (PubMed): 8947046, 18469808, 8047140
Leads to: step 4

Step 4. An anchoring protein, ZFYVE9 (SARA), recruits SMAD2/3
Inputs: SMAD2,3 [cytosol] + zfyve9a [early endosome membrane] + TGFB1:TGFBR2:p-TGFBR1 [plasma membrane]
Outputs: TGFB1:p-TGFBR:ZFYVE9:SMAD2/3 [early endosome membrane]
Where:
  SMAD2,3 = any of SMAD2, smad3a
  TGFB1:p-TGFBR:ZFYVE9:SMAD2/3 = complex of TGFBR2 homodimer, SMAD2,3, Dimeric TGFB1, p-TGFBR1, zfyve9a
Evidence (PubMed): 9865696
Leads to: step 5

Step 5. Activated type I receptor phosphorylates SMAD2/3 directly
Inputs: TGFB1:p-TGFBR:ZFYVE9:SMAD2/3 [early endosome membrane] + 2 ATP [cytosol]
Outputs: 2 ADP [cytosol] + TGFB1:p-TGFBR:ZFYVE9:p-2S-SMAD2,3 [early endosome membrane]
Catalyst: TGFB1:p-TGFBR:ZFYVE9:SMAD2/3 [early endosome membrane], transmembrane receptor protein serine/threonine kinase activity (active unit: p-TGFBR1) (EC 2.7.11.30)
Where:
  TGFB1:p-TGFBR:ZFYVE9:p-2S-SMAD2,3 = complex of TGFBR2 homodimer, p-2S-SMAD2,3, Dimeric TGFB1, p-TGFBR1, zfyve9a
  p-2S-SMAD2,3 = any of p-S465,S467-SMAD2 (smad2), phospho-smad3a {O-phospho-L-serine at 423, O-phospho-L-serine at 425}
  p-S465,S467-SMAD2 (smad2): with O-phospho-L-serine at 465, O-phospho-L-serine at 467
Evidence (PubMed): 11100470
Leads to: step 6

Step 6. Phosphorylated SMAD2/3 dissociates from TGFBR
Inputs: TGFB1:p-TGFBR:ZFYVE9:p-2S-SMAD2,3 [early endosome membrane]
Outputs: TGFB1:p-TGFBR:ZFYVE9 [early endosome membrane] + p-2S-SMAD2,3 [cytosol]
Where:
  TGFB1:p-TGFBR:ZFYVE9 = complex of TGFBR2 homodimer, Dimeric TGFB1, p-TGFBR1, zfyve9a
Evidence (PubMed): 9311995, 9346966, 15350224, 8980228

Step 7. Latent TGF-beta-1 is cleaved by FURIN
Inputs: Pre-TGFB1 complex
Outputs: TGF-beta-1:LAP1
Takes place in: Golgi lumen
Catalyst: FURIN [Golgi membrane], serine-type endopeptidase activity (EC 3.4.21.-)
Where:
  Pre-TGFB1 complex = complex of 2 tgfb1a(30-390)
  TGF-beta-1:LAP1 = complex of TGFB1 homodimer, 2 tgfb1a(30-278)
  TGFB1 homodimer = complex of 2 tgfb1a(279-390)
Evidence (PubMed): 7737999, 12482908, 11390472, 11141505
Leads to: step 8

Step 8. Secretion and activation of the latent large complex of TGF-beta-1
Inputs: TGF-beta-1:LAP1 [Golgi lumen]
Outputs: TGFB1:LAP1 [extracellular region]
Where:
  TGFB1:LAP1 = complex of Dimeric TGFB1, 2 tgfb1a(30-278)
Evidence (PubMed): 15564041, 12482908

Step 9. CBL binds TGFBR2
Inputs: CBL [cytosol] + TGFBR2 (tgfbr2b) [plasma membrane]
Outputs: TGFBR2:CBL [plasma membrane]
Where:
  TGFBR2:CBL = complex of CBL, TGFBR2 (tgfbr2b)
Evidence (PubMed): 23290524
Leads to: step 10

Step 10. CBL neddylates TGFBR2
Inputs: TGFBR2:CBL [plasma membrane] + 2 NEDD8-AcM-UBE2M [cytosol]
Outputs: CBL [cytosol] + 2 AcM-UBE2M [cytosol] + NEDD8-K556,K567-TGFBR2 (tgfbr2b) [plasma membrane]
Catalyst: TGFBR2:CBL [plasma membrane], ubiquitin-protein transferase activity (EC 6.3.2.19)
Where:
  NEDD8-AcM-UBE2M = complex of Homologues of C111-AcM-UBE2M-G76-NEDD8, si:ch1073-205c8.4 (ube2m)
  Homologues of C111-AcM-UBE2M-G76-NEDD8 = any of C111-AcM-UBE2M-G76-NEDD8, nedd8l(1-76) {S-(glycyl)-L-cysteine (Cys-Gly) at 76}
  C111-AcM-UBE2M-G76-NEDD8: with S-(glycyl)-L-cysteine (Cys-Gly) at 76
  si:ch1073-205c8.4 (ube2m): with S-(glycyl)-L-cysteine (Cys-Gly) at 111, N-acetyl-L-methionine at 1
  AcM-UBE2M: with N-acetyl-L-methionine at 1
  NEDD8-K556,K567-TGFBR2 (tgfbr2b): with neddylated lysine at 556, neddylated lysine at 567
Evidence (PubMed): 23290524

Step 11. LTBP1, LTBP3 bind TGF-Beta
Inputs: 3 LTBP3 + TGFB:LAP
Outputs: LTBP1,LTBP3:TGFB:LAP
Takes place in: extracellular region
Where:
  TGFB:LAP = any of TGFB1:LAP1, TGFB2:LAP2, TGFB3:LAP3
  TGFB2:LAP2 = complex of 2 TGFB2(21-302), 2 TGFB2
  TGFB3:LAP3 = complex of 2 TGFB3, 2 TGFB3(24-300)
  LTBP1,LTBP3:TGFB:LAP = any of LTBP1,LTBP3:TGFB1:LAP1, LTBP1,LTBP3:TGFB2:LAP2, LTBP1,LTBP3:TGFB3:LAP3
  LTBP1,LTBP3:TGFB1:LAP1 = complex of LTBP3, TGFB1:LAP1
  LTBP1,LTBP3:TGFB2:LAP2 = complex of LTBP3, TGFB2:LAP2
  LTBP1,LTBP3:TGFB3:LAP3 = complex of LTBP3, TGFB3:LAP3
Evidence (PubMed): 21175431, 15307633, 10930463, 8756760, 12429738, 21900405, 10646116, 19349279, 19513754, 18585707

Step 12. Latent TGF-beta-3 binds integrins
Inputs: TGFB3:LAP3 [extracellular region] + LAP1 binding-integrins [plasma membrane]
Outputs: TGF-beta-3:LAP3:LAP3-binding integrins [plasma membrane]
Where:
  LAP1 binding-integrins = any of Integrin alphaVbeta1, Integrin alphaVbeta3, Integrin alphaVbeta5, Integrin alphaVbeta6
  Integrin alphaVbeta1 = complex of ITGAV(31-1048), itgb1a
  Integrin alphaVbeta3 = complex of itgb3b(27-788), ITGAV(31-1048)
  Integrin alphaVbeta5 = complex of ITGAV(31-1048), ITGB5
  Integrin alphaVbeta6 = complex of ITGAV(31-1048), ITGB6
  TGF-beta-3:LAP3:LAP3-binding integrins = complex of TGFB3:LAP3, LAP1 binding-integrins
Evidence (PubMed): 12358597, 21646718

Participating genes (sub-pathways included) (31): A0A0N4SUD2, F1QQ43, bambia, cbl, fkbp1aa, fkbp1ab, fkbp1b, itgav, itgb1a, itgb3b, itgb5, itgb6, ltbp3, nedd8, nedd8l, rps27a, smad2, smad3a, smad7, smurf2, strap, tgfb1a, tgfb2, tgfb3, tgfbr1b, tgfbr2b, tgfbr3, uba52, ubc, ube2m, zfyve9a

Name of the pathway: TGF-beta receptor signaling activates SMADs
Reactome R-DRE-2173789; GO: transforming growth factor beta receptor signaling pathway (GO:0007179)

Part of: Signaling by TGF-beta Receptor Complex
Contains the pathways:
- Downregulation of TGF-beta receptor signaling

Evidence (PubMed): 9346966, 9311995, 8242743, 12482908, 9233797, 9865696, 7693660, 1333888, 15350224, 21423151, 20207738, 8980228, 18243111, 7737999, 15564041, 8947046, 9670020, 11779505, 11100470, 8047140